Organism: Fulvimonas soli. Proteins placed by automatic annotation (unreviewed entries).

Sub-pathway: N(2)-acetyl-L-ornithine from L-glutamate
Step 2 of 4: acetylglutamate kinase (EC 2.7.2.8). Genes: C7456_106163 (A0A316I5F6)
  N-acetyl-L-glutamate + ATP = N-acetyl-L-glutamyl 5-phosphate + ADP [RHEA:14629]
Step 3 of 4: N-acetyl-gamma-glutamyl-phosphate reductase (EC 1.2.1.38). Genes: argC (C7456_106165, A0A316IKE4)
  N-acetyl-L-glutamate 5-semialdehyde + phosphate + NADP(+) = N-acetyl-L-glutamyl 5-phosphate + NADPH + H(+) [RHEA:21588]
Step 4 of 4: acetylornithine transaminase (EC 2.6.1.11). Genes: argD (C7456_1075, A0A316IH90)
  N(2)-acetyl-L-ornithine + 2-oxoglutarate = N-acetyl-L-glutamate 5-semialdehyde + L-glutamate [RHEA:18049]

Sub-pathway: carbamoyl phosphate from bicarbonate
Step 1 of 1: carbamoyl-phosphate synthase (glutamine-hydrolyzing) (EC 6.3.5.5). Genes: carA (C7456_104198, A0A316I9V3)
  hydrogencarbonate + L-glutamine + 2 ATP + H2O = carbamoyl phosphate + L-glutamate + 2 ADP + phosphate + 2 H(+) [RHEA:18633]
  L-glutamine + H2O = L-glutamate + NH4(+) [RHEA:15889]
Step 1 of 1: carbamoyl-phosphate synthase (glutamine-hydrolyzing) (EC 6.3.5.5); carbamoyl-phosphate synthase (ammonia) (EC 6.3.4.16). Genes: carB (C7456_104197, A0A316IHX0)
  hydrogencarbonate + L-glutamine + 2 ATP + H2O = carbamoyl phosphate + L-glutamate + 2 ADP + phosphate + 2 H(+) [RHEA:18633]
  hydrogencarbonate + NH4(+) + 2 ATP = carbamoyl phosphate + 2 ADP + phosphate + 2 H(+) [RHEA:18029]

Sub-pathway: L-arginine from L-ornithine and carbamoyl phosphate
Step 3 of 3: argininosuccinate lyase (EC 4.3.2.1). Genes: C7456_106166 (A0A316I5L3)
  2-(N(omega)-L-arginino)succinate = fumarate + L-arginine [RHEA:24020]

Not placed at a step:
Member: N-acetylornithine carbamoyltransferase (EC 2.1.3.9). Genes: argF' (C7456_106158, A0A316IB75)
  N(2)-acetyl-L-ornithine + carbamoyl phosphate = N(2)-acetyl-L-citrulline + phosphate + H(+) [RHEA:18609]
Member. Genes: argE' (C7456_106162, A0A316I2L1)
  N(2)-acetyl-L-citrulline + H2O = L-citrulline + acetate [RHEA:61092]
Other members. Genes: C7456_106161 (A0A316I3C2)

Pathway: L-arginine biosynthesis (amino-acid biosynthesis) in Fulvimonas soli.
